Pathway: Chloroalkane and chloroalkene degradation - Couchioplanes caeruleus
KEGG pathway ccaz00625
Organism: Couchioplanes caeruleus (Prokaryotes > Bacteria > Actinomycetota > Couchioplanes)
Derived from the reference map by orthology, which does not show that the pathway is active here.
Class: Metabolism > Xenobiotics biodegradation and metabolism

[Reactions]
Formaldehyde => Formate. Formaldehyde + NAD+ + H2O <=> Formate + NADH + H+ (R00604, EC 1.2.1.46). Catalysed by glutathione-independent formaldehyde dehydrogenase: COUCH_17080, fdhA (COUCH_28010).
Chloroacetaldehyde => Chloroacetic acid. Chloroacetaldehyde + NAD+ + H2O <=> Chloroacetic acid + NADH + H+ (R05286, EC 1.2.1.3). Catalysed by aldehyde dehydrogenase (NAD+): COUCH_04470, COUCH_04980.
Chloroacetic acid => Glycolate. Chloroacetic acid + H2O <=> Glycolate + Hydrochloric acid (R05287, EC 3.8.1.3). Catalysed by haloacetate dehalogenase: COUCH_18025, COUCH_23230.
trans-3-Chloro-2-propene-1-ol => trans-3-Chloroallyl aldehyde. trans-3-Chloro-2-propene-1-ol + NAD+ <=> trans-3-Chloroallyl aldehyde + NADH + H+ (R05233, EC 1.1.1.1). Catalysed by S-(hydroxymethyl)glutathione dehydrogenase / alcohol dehydrogenase: COUCH_04985; acetaldehyde dehydrogenase / alcohol dehydrogenase: adhE (COUCH_34625); alcohol dehydrogenase, propanol-preferring: COUCH_22680.
trans-3-Chloroallyl aldehyde => trans-3-Chloroacrylic acid. trans-3-Chloroallyl aldehyde + H2O <=> trans-3-Chloroacrylic acid + 2 H+ (R05237, EC 1.2.1.3). Catalysed by aldehyde dehydrogenase (NAD+): COUCH_04470, COUCH_04980.
cis-3-Chloro-2-propene-1-ol => cis-3-Chloroallyl aldehyde. cis-3-Chloro-2-propene-1-ol + NAD+ <=> cis-3-Chloroallyl aldehyde + NADH + H+ (R05234, EC 1.1.1.1). Catalysed by S-(hydroxymethyl)glutathione dehydrogenase / alcohol dehydrogenase: COUCH_04985; acetaldehyde dehydrogenase / alcohol dehydrogenase: adhE; alcohol dehydrogenase, propanol-preferring: COUCH_22680.
cis-3-Chloroallyl aldehyde => cis-3-Chloroacrylic acid. cis-3-Chloroallyl aldehyde + H2O <=> cis-3-Chloroacrylic acid + 2 H+ (R05238, EC 1.2.1.3). Catalysed by aldehyde dehydrogenase (NAD+): COUCH_04470, COUCH_04980.

[Compounds on the reference map, across all species]
CO2; Acetyl-CoA; Glyoxylate; Formate; Formaldehyde; Acetaldehyde; Glycolate; Oxalate; 3-Oxopropanoate; CO; Ethylene glycol; Acetylene; Dichloromethane; Ethylene; Ethylene oxide; trans-1,3-Dichloropropene; cis-1,3-Dichloropropene; trans-3-Chloro-2-propene-1-ol; cis-3-Chloro-2-propene-1-ol; trans-3-Chloroallyl aldehyde; trans-3-Chloroacrylic acid; cis-3-Chloroacrylic acid; 1,2-Dichloroethane; 2-Chloroethanol; Chloroacetaldehyde; Chloroacetic acid; Tetrachloroethene; Trichloroethene; trans-1,2-Dichloroethene; cis-1,2-Dichloroethene; Vinyl chloride; Trichloroethanol; TCE epoxide; Dichloroacetate; Trichloroacetate; Chloral; cis-3-Chloroallyl aldehyde; 1,1,1-Trichloroethane; 1,1-Dichloroethane; Chloroethane; Chloroethylene oxide; 2-Hydroxyethyl-CoM; 2-Chloro-2-hydroxyethyl-CoM

[Related pathways]
Pyruvate metabolism; Glyoxylate and dicarboxylate metabolism; Methane metabolism
